L-phenylalanine degradation in Lentzea guizhouensis

Class: Amino-acid degradation. Proteins placed by automatic annotation (unreviewed entries).

Other members. Genes: BBK82_13975 (A0A1B2HH14)
